Dca12454 targets
Dianthus caryophyllus, PlantRegMap

Method: promoter scan with the factor's binding motif, no further support

Genes with the motif in their promoter (192):
Dca29348, Dca61080, Dca16215, Dca17379, Dca9336, Dca36988, Dca61083, Dca18933, Dca14127, Dca33564, Dca29542, Dca9302, Dca4544, Dca60055, Dca46737, Dca20517, Dca58211, Dca16422, Dca37360, Dca32107, Dca13565, Dca62537, Dca46618, Dca57504, Dca16589,
Dca22181, Dca52459, Dca57891, Dca24254, Dca22414, Dca34326, Dca10477, Dca48091, Dca23784, Dca59752, Dca27296, Dca3804, Dca20569, Dca14892, Dca26058, Dca61282, Dca35764, Dca29220, Dca30085, Dca52687, Dca37506, Dca61573, Dca8575, Dca35353, Dca49905,
Dca37317, Dca25125, Dca3334, Dca58865, Dca46630, Dca31918, Dca9720, Dca1914, Dca9933, Dca39396, Dca42626, Dca50295, Dca11499, Dca48890, Dca51423, Dca22806, Dca26442, Dca16504, Dca35189, Dca28162, Dca55647, Dca20486, Dca3789, Dca42672, Dca19113,
Dca18420, Dca53359, Dca47676, Dca43719, Dca41629, Dca51964, Dca45983, Dca47131, Dca56439, Dca14640, Dca21882, Dca20277, Dca25137, Dca50218, Dca20158, Dca59775, Dca5243, Dca18008, Dca692, Dca46056, Dca22125, Dca50325, Dca13000, Dca49630, Dca2784,
Dca41910, Dca58656, Dca28675, Dca8390, Dca3335, Dca60182, Dca43852, Dca36902, Dca15045, Dca3301, Dca31900, Dca34287, Dca9844, Dca14853, Dca60646, Dca50057, Dca16280, Dca57984, Dca13903, Dca5240, Dca58941, Dca31378, Dca1346, Dca16779, Dca24148,
Dca37314, Dca29567, Dca46797, Dca19782, Dca30586, Dca24691, Dca36085, Dca2527, Dca21880, Dca14891, Dca46073, Dca33147, Dca41797, Dca62132, Dca6972, Dca13606, Dca29828, Dca59123, Dca48498, Dca8122, Dca44715, Dca54395, Dca1846, Dca49430, Dca16420,
Dca52333, Dca8535, Dca691, Dca38720, Dca45267, Dca23911, Dca21901, Dca9342, Dca41566, Dca47392, Dca4160, Dca20470, Dca56934, Dca33931, Dca46064, Dca14907, Dca39528, Dca46982, Dca14560, Dca61979, Dca43648, Dca56073, Dca24858, Dca44659, Dca6799,
Dca7138, Dca54887, Dca34567, Dca50454, Dca42308, Dca11529, Dca54355, Dca15116, Dca54429, Dca36960, Dca25135, Dca30805, Dca43745, Dca11277, Dca8961, Dca47009, Dca49977
